One subsystem of AGORA2 Blautia obeum ATCC 29174, a genome-scale metabolic model of Blautia obeum ATCC 29174, version 2.01: 20 reactions and 27 genes.

1. aldehyde dehydrogenase (aminoacetaldehyde, nad[c]), EC 1.2.1.3
   Aminoacetaldehyde + Water + Nicotinamide adenine dinucleotide <=> Glycine + 2 proton + Nicotinamide adenine dinucleotide - reduced  (cytosol)
   Genes: g.1354.peg.1052 or g.1354.peg.113

2. acetaldehyde dehydrogenase (acetylating), EC 1.2.1.10
   Acetaldehyde + Coenzyme A + Nicotinamide adenine dinucleotide <=> Acetyl-CoA + proton + Nicotinamide adenine dinucleotide - reduced  (cytosol)
   Genes: g.1354.peg.2026

3. Acetyl-CoA:carbon-dioxide ligase (ADP-forming), EC 6.4.1.2
   Acetyl-CoA + Carboxybiotin-carboxyl-carrier protein => Holocarboxylase (biotin covalent bound to Lys residue of apoC) + Malonyl-CoA  (cytosol)
   Genes: (g.1354.peg.262 or g.1354.peg.133) and g.1354.peg.133

4. Pyruvate-flavodoxin oxidoreductase (EC 1.2.7.-), EC 1.2.7.1
   Acetyl-CoA + Carbon dioxide + Reduced ferredoxin <=> Coenzyme A + Oxidized ferredoxin + proton + Pyruvate  (cytosol)
   Genes: g.1354.peg.2459

5. D-Lactate Dehydrogenase, EC 1.1.1.28
   D-lactate + Nicotinamide adenine dinucleotide <=> proton + Nicotinamide adenine dinucleotide - reduced + Pyruvate  (cytosol)
   Genes: g.1354.peg.72 or g.1354.peg.72

6. pyruvate formate lyase, EC 2.3.1.54
   Coenzyme A + Pyruvate => Acetyl-CoA + Formate  (cytosol)
   Genes: (g.1354.peg.890 or g.1354.peg.1949 or g.1354.peg.2122) or (g.1354.peg.282 or g.1354.peg.1851 or g.1354.peg.2006)

7. phosphotransacetylase, EC 2.3.1.8
   Acetyl-CoA + hydrogenphosphate <=> Acetyl phosphate + Coenzyme A  (cytosol)
   Genes: g.1354.peg.1766

8. acetate kinase, EC 2.7.2.1
   Acetate + ATP <=> Acetyl phosphate + ADP  (cytosol)
   Genes: g.1354.peg.1336

9. alcohol dehydrogenase (glycerol), EC 1.1.1.1
   D-Glyceraldehyde + proton + Nicotinamide adenine dinucleotide - reduced <=> Glycerol + Nicotinamide adenine dinucleotide  (cytosol)
   Genes: g.1354.peg.431 or g.1354.peg.5 or g.1354.peg.2679 or g.1354.peg.2026

10. alcohol dehydrogenase (butanol), EC 1.1.1.-
   butanol + Nicotinamide adenine dinucleotide <=> Butanal + proton + Nicotinamide adenine dinucleotide - reduced  (cytosol)
   Genes: unknown gene and g.1354.peg.2167

11. L-Lactate dehydrogenase, irreversible
   2 Ferricytochrome c + L-lactate => 2 Ferrocytochrome C + 2 proton + Pyruvate  (cytosol)
   Genes: g.1354.peg.1772

12. L-Lactate dehydrogenase (ubiquinone), EC 1.1.2.3
   L-lactate + Ubiquinone-8 => Pyruvate + Ubiquinol-8  (cytosol)
   Genes: g.1354.peg.1772

13. L-Lactate dehydrogenase (menaquinone), EC 1.1.2.3
   L-lactate + Menaquinone 8 => Menaquinol 8 + Pyruvate  (cytosol)
   Genes: g.1354.peg.1772

14. Malic Enzyme (NADP), EC 1.1.1.40
   L-malate + Nicotinamide adenine dinucleotide phosphate => Carbon dioxide + Nicotinamide adenine dinucleotide phosphate - reduced + Pyruvate  (cytosol)
   Genes: g.1354.peg.2300

15. Methylglyoxal Synthase, EC 4.2.3.3
   Dihydroxyacetone phosphate => methylglyoxal + hydrogenphosphate  (cytosol)
   Genes: g.1354.peg.555 or g.1354.peg.722

16. Lactoylglutathione Lyase, EC 4.4.1.5
   Reduced glutathione + methylglyoxal => (R)-S-lactoylglutathionate(1-)  (cytosol)
   Genes: g.1354.peg.1860

17. Hydroxyacylglutathione Hydrolase, EC 3.1.2.6
   Water + (R)-S-lactoylglutathionate(1-) => Reduced glutathione + proton + D-lactate  (cytosol)
   Genes: g.1354.peg.1266

18. D-Lactate dehydrogenase irreversible, EC 1.1.2.4, 1.1.2.5
   2 Ferricytochrome c + D-lactate => 2 Ferrocytochrome C + 2 proton + Pyruvate  (cytosol)
   Genes: g.1354.peg.72

19. D-lactate dehydrogenase, EC 1.1.2.4
   D-lactate + Ubiquinone-8 => Pyruvate + Ubiquinol-8  (cytosol)
   Genes: g.1354.peg.72

20. Pyrophosphate:acetate phosphotransferase
   Acetate + Diphosphate => Acetyl phosphate + hydrogenphosphate  (cytosol)
   Genes: g.1354.peg.2516 or g.1354.peg.2496

Subsystem: Pyruvate metabolism